A KEGG organism pathway
Organism: Anolis carolinensis (green anole) (Eukaryotes > Animals > Reptiles > Squamata)
Derived from the reference map by orthology, which does not show that the pathway is active here.

Reaction sequence 1:
(1) Dolichyl phosphate => N-Acetyl-D-glucosaminyldiphosphodolichol. UDP-N-acetyl-alpha-D-glucosamine + Dolichyl phosphate <=> UMP + N-Acetyl-D-glucosaminyldiphosphodolichol (R05969, EC 2.7.8.15). Catalysed by UDP-N-acetylglucosamine--dolichyl-phosphate N-acetylglucosaminephosphotransferase: dpagt1 (100563767).
(2) N-Acetyl-D-glucosaminyldiphosphodolichol => N,N'-Chitobiosyldiphosphodolichol. UDP-N-acetyl-D-glucosamine + N-Acetyl-D-glucosaminyldiphosphodolichol <=> UDP + N,N'-Chitobiosyldiphosphodolichol (R05970, EC 2.4.1.141). Catalysed by beta-1,4-N-acetylglucosaminyltransferase: alg13 (100554968); beta-1,4-N-acetylglucosaminyltransferase: alg14 (100561366).
(3) N,N'-Chitobiosyldiphosphodolichol => (GlcNAc)2 (Man)1 (PP-Dol)1. GDP-D-mannose + N,N'-Chitobiosyldiphosphodolichol <=> GDP + G00003 (R05972, EC 2.4.1.142). Catalysed by beta-1,4-mannosyltransferase: alg1 (100561527).
(4) (GlcNAc)2 (Man)1 (PP-Dol)1 => (GlcNAc)2 (Man)2 (PP-Dol)1. GDP-D-mannose + G00003 <=> GDP + G00004 (R05973, EC 2.4.1.132). Catalysed by alpha-1,3/alpha-1,6-mannosyltransferase: alg2 (103279177).
(5) (GlcNAc)2 (Man)2 (PP-Dol)1 => (GlcNAc)2 (Man)3 (PP-Dol)1. GDP-D-mannose + G00004 <=> GDP + G00005 (R06238, EC 2.4.1.257). Catalysed by alpha-1,3/alpha-1,6-mannosyltransferase: alg2.
(6) (GlcNAc)2 (Man)3 (PP-Dol)1 => (GlcNAc)2 (Man)4 (PP-Dol)1. G00005 + GDP-D-mannose <=> G10526 + GDP (R06127, EC 2.4.1.131). Catalysed by alpha-1,2-mannosyltransferase: alg11 (100552965).
(7) (GlcNAc)2 (Man)4 (PP-Dol)1 => (GlcNAc)2 (Man)5 (PP-Dol)1. G10526 + GDP-D-mannose <=> G00006 + GDP (R06128, EC 2.4.1.131). Catalysed by alpha-1,2-mannosyltransferase: alg11.
(8) (GlcNAc)2 (Man)5 (PP-Dol)1 => (GlcNAc)2 (Man)6 (PP-Dol)1. Dolichyl phosphate D-mannose + G00006 <=> Dolichyl phosphate + G10595 (R06258, EC 2.4.1.258). Catalysed by alpha-1,3-mannosyltransferase: alg3 (100561775).
(9) (GlcNAc)2 (Man)6 (PP-Dol)1 => (GlcNAc)2 (Man)7 (PP-Dol)1. Dolichyl phosphate D-mannose + G10595 <=> Dolichyl phosphate + G10596 (R06259, EC 2.4.1.259). Catalysed by alpha-1,2-mannosyltransferase: alg9 (100554974).
(10) (GlcNAc)2 (Man)7 (PP-Dol)1 => (GlcNAc)2 (Man)8 (PP-Dol)1. Dolichyl phosphate D-mannose + G10596 <=> Dolichyl phosphate + G10597 (R06260, EC 2.4.1.260). Catalysed by alpha-1,6-mannosyltransferase: alg12 (100560474).
(11) (GlcNAc)2 (Man)8 (PP-Dol)1 => (GlcNAc)2 (Man)9 (PP-Dol)1. Dolichyl phosphate D-mannose + G10597 <=> Dolichyl phosphate + G00007 (R06261, EC 2.4.1.261). Catalysed by alpha-1,2-mannosyltransferase: alg9.
(12) From the substrate of step 1: Dolichyl phosphate => Dolichyl beta-D-glucosyl phosphate. UDP-glucose + Dolichyl phosphate <=> UDP + Dolichyl beta-D-glucosyl phosphate (R01005, EC 2.4.1.117). Catalysed by dolichyl-phosphate beta-glucosyltransferase: alg5 (100559641).
(13) Dolichyl beta-D-glucosyl phosphate + (GlcNAc)2 (Man)9 (PP-Dol)1 => (Glc)1 (GlcNAc)2 (Man)9 (PP-Dol)1. Dolichyl D-glucosyl phosphate + G00007 <=> Dolichyl phosphate + G10598 (R06262, EC 2.4.1.267). Catalysed by alpha-1,3-glucosyltransferase: alg6 (100566228).
(14) (Glc)1 (GlcNAc)2 (Man)9 (PP-Dol)1 => (Glc)2 (GlcNAc)2 (Man)9 (PP-Dol)1. Dolichyl D-glucosyl phosphate + G10598 <=> Dolichyl phosphate + G10599 (R06263, EC 2.4.1.265). Catalysed by alpha-1,3-glucosyltransferase: alg8 (100567213).
(15) (Glc)2 (GlcNAc)2 (Man)9 (PP-Dol)1 => (Glc)3 (GlcNAc)2 (Man)9 (PP-Dol)1. Dolichyl D-glucosyl phosphate + G10599 <=> Dolichyl phosphate + G00008 (R06264, EC 2.4.1.256). Catalysed by alpha-1,2-glucosyltransferase: alg10 (100563081).

Reaction sequence 2:
(1) (Glc)3 (GlcNAc)2 (Man)9 (Asn)1 => (Glc)2 (GlcNAc)2 (Man)9 (Asn)1. H2O + G00009 <=> beta-D-Glucose + G00171 (R05979, EC 3.2.1.106). Catalysed by mannosyl-oligosaccharide glucosidase: mogs (100558509).
(2) (Glc)2 (GlcNAc)2 (Man)9 (Asn)1 => (Glc)1 (GlcNAc)2 (Man)9 (Asn)1. H2O + G00171 <=> D-Glucose + G00010 (R05980, EC 3.2.1.207). Catalysed by mannosyl-oligosaccharide alpha-1,3-glucosidase: 100556943, ganab (100567299).
(3) (Glc)1 (GlcNAc)2 (Man)9 (Asn)1 => (GlcNAc)2 (Man)9 (Asn)1. H2O + G00010 <=> D-Glucose + G00011 (R05981, EC 3.2.1.207). Catalysed by mannosyl-oligosaccharide alpha-1,3-glucosidase: 100556943, ganab.
(4) (GlcNAc)2 (Man)9 (Asn)1 => (GlcNAc)2 (Man)8 (Asn)1. H2O + G00011 <=> D-Mannose + G10694 (R06722, EC 3.2.1.209). Catalysed by endoplasmic reticulum Man9GlcNAc2 1,2-alpha-mannosidase: man1b1 (100562395).
(5) (GlcNAc)2 (Man)8 (Asn)1 => (GlcNAc)2 (Man)5 (Asn)1. G10694 + 3 H2O <=> G00012 + 3 D-Mannose (R12479, EC 3.2.1.113). Catalysed by mannosyl-oligosaccharide alpha-1,2-mannosidase: man1a1 (100552898), man1c1 (100553205), man1a2 (100561704).

Reaction sequence 3 (genes listed for only part of it):
(1) (GlcNAc)3 (Man)5 (Asn)1 => (GlcNAc)3 (Man)3 (Asn)1. G00013 + 2 H2O <=> G00014 + 2 alpha-D-Mannose (R05984, EC 3.2.1.114). Catalysed by alpha-mannosidase II: man2a1 (100555933), man2a2 (100568077).
(2) (GlcNAc)3 (Man)3 (Asn)1 => (GlcNAc)4 (Man)3 (Asn)1. Reaction R05985. No gene is listed for this step.
(3) (GlcNAc)4 (Man)3 (Asn)1 => (GlcNAc)5 (Man)3 (Asn)1. UDP-N-acetyl-D-glucosamine + G00015 <=> UDP + G00019 (R05986, EC 2.4.1.144). Catalysed by beta-1,4-mannosyl-glycoprotein beta-1,4-N-acetylglucosaminyltransferase: mgat3 (100564985).
(4) From the product of step 2: (GlcNAc)4 (Man)3 (Asn)1 => (GlcNAc)5 (Man)3 (Asn)1. UDP-N-acetyl-D-glucosamine + G00015 <=> UDP + G00020 (R05987, EC 2.4.1.145). Catalysed by alpha-1,3-mannosylglycoprotein beta-1,4-N-acetylglucosaminyltransferase A/B: mgat4a (100552582), mgat4b (100565033), mgat4d (100567983).
(5) (GlcNAc)5 (Man)3 (Asn)1 => (GlcNAc)6 (Man)3 (Asn)1. UDP-N-acetyl-D-glucosamine + G00020 <=> UDP + G00021 (R05991, EC 2.4.1.155). Catalysed by alpha-1,3(6)-mannosylglycoprotein beta-1,6-N-acetyl-glucosaminyltransferase: mgat5 (100566008); mannosyl alpha-1,6-glycoprotein beta-1,6-N-acetyl-glucosaminyltransferase, isozyme B: mgat5b (100558987).
(6) (GlcNAc)6 (Man)3 (Asn)1 => (GlcNAc)7 (Man)3 (Asn)1. UDP-N-acetyl-D-glucosamine + G00021 <=> UDP + G00022 (R05992, EC 2.4.1.201). Catalysed by alpha-1,3-mannosylglycoprotein beta-1,4-N-acetylglucosaminyltransferase C: 100556708, mgat4c (100561638), 100562892.
(7) From the product of step 2: (GlcNAc)4 (Man)3 (Asn)1 => Core fucose. GDP-L-fucose + G00015 <=> GDP + Core fucose (R05988, EC 2.4.1.68). Catalysed by glycoprotein 6-alpha-L-fucosyltransferase: fut8 (100553032).
(8) Core fucose => (Gal)2 (GlcNAc)4 (LFuc)1 (Man)3 (Asn)1. 2 UDP-D-galactose + Core fucose <=> 2 UDP + G00017 (R05989, EC 2.4.1.38). Catalysed by beta-1,4-galactosyltransferase 1: b4galt1 (100561064); beta-1,4-galactosyltransferase 2: b4galt2 (100557558); beta-1,4-galactosyltransferase 3: 100553459, 100557158, b4galt3 (100558708).
(9) (Gal)2 (GlcNAc)4 (LFuc)1 (Man)3 (Asn)1 => DS 3. 2 CMP-N-acetylneuraminate + G00017 <=> 2 CMP + DS 3 (R05990, EC 2.4.3.1). Catalysed by beta-galactoside alpha-2,6-sialyltransferase (sialyltransferase 1): st6gal1 (100529109).

Further reactions:
- (Glc)3 (GlcNAc)2 (Man)9 (PP-Dol)1 + Protein asparagine => Dolichyl diphosphate + (Glc)3 (GlcNAc)2 (Man)9 (Asn)1. Protein asparagine + G00008 <=> Dolichyl diphosphate + G00009 (R05976, EC 2.4.99.18). Catalysed by dolichyl-diphosphooligosaccharide---protein glycosyltransferase: stt3b (100552304), stt3a (100565006); dolichyl-diphosphooligosaccharide---protein glycosyltransferase subunit 1 (ribophorin I): rpn1 (100558792); dolichyl-diphosphooligosaccharide---protein glycosyltransferase subunit 2 (ribophorin II): rpn2 (100557641); dolichyl-diphosphooligosaccharide---protein glycosyltransferase subunit DAD1/OST2: dad1 (100555505); dolichyl-diphosphooligosaccharide---protein glycosyltransferase subunit DDOST/WBP1: ddost (100556019); dolichyl-diphosphooligosaccharide---protein glycosyltransferase subunit MAGT1/TUSC3: magt1 (100561326), tusc3 (100566941); oligosaccharyltransferase complex subunit OSTC: ostc (100555541); transmembrane protein 258: tmem258 (107983189); dolichyl-diphosphooligosaccharide--protein glycosyltransferase subunit KCP2: krtcap2 (100567177).
- Dolichol => Dolichyl phosphate. CTP + Dolichol <=> CDP + Dolichyl phosphate (R01018, EC 2.7.1.108). Catalysed by dolichol kinase: dolk (100567828).
- GDP-mannose + Dolichyl phosphate => Dolichyl phosphate D-mannose. GDP-mannose + Dolichyl phosphate <=> GDP + Dolichyl phosphate D-mannose (R01009, EC 2.4.1.83). Catalysed by dolichol-phosphate mannosyltransferase: dpm1 (100557768); dolichol phosphate-mannose biosynthesis regulatory protein: dpm2 (100555179); dolichol-phosphate mannosyltransferase subunit 3: dpm3 (100566141).
- (GlcNAc)2 (Man)5 (Asn)1 => (GlcNAc)3 (Man)5 (Asn)1. UDP-N-acetyl-D-glucosamine + G00012 <=> UDP + G00013 (R05983, EC 2.4.1.101). Catalysed by alpha-1,3-mannosyl-glycoprotein beta-1,2-N-acetylglucosaminyltransferase: mgat1 (100559184).
- Dolichyl diphosphate => Dolichyl phosphate. Dolichyl diphosphate + H2O <=> Dolichyl phosphate + Orthophosphate (R01004, EC 3.6.1.43). Catalysed by dolichyldiphosphatase: dolpp1 (100566457).
- Polyprenol => Dolichol. Dolichol + NADP+ <=> Polyprenol + NADPH + H+ (R12299, EC 1.3.1.94). Catalysed by 3-oxo-5-alpha-steroid 4-dehydrogenase 3 / polyprenol reductase: srd5a3 (100551938), 103282902.
- Polyprenol => ditrans,polycis-Polyprenal. Polyprenol + NAD+ <=> ditrans,polycis-Polyprenal + NADH + H+ (R13402, EC 1.1.1.441). Catalysed by polyprenol dehydrogenase [NAD(P)H]: zbed1 (100557092).
- ditrans,polycis-Polyprenal => Dolichal. Dolichal + NADP+ <=> ditrans,polycis-Polyprenal + NADPH + H+ (R13444, EC 1.3.1.94). Catalysed by 3-oxo-5-alpha-steroid 4-dehydrogenase 3 / polyprenol reductase: srd5a3, 103282902.
- Dolichal => Dolichol. Dolichol + NADP+ <=> Dolichal + NADPH + H+ (R13403, EC 1.1.1.441). Catalysed by polyprenol dehydrogenase [NAD(P)H]: zbed1.

Interactions and regulation (reference wiring, genes placed by orthology):
- man1b1 is linked to man1a1/man1c1/man1a2 (relation type not given).
- man1a1/man1c1/man1a2 is linked to mgat1 (relation type not given).

Other genes on the map:
- st6gal2 (100529108): ST6 beta-galactoside alpha-2,6-sialyltransferase 2 [K00779; EC 2.4.3.1]

Compounds on the reference map, across all species:
GDP-mannose; Dolichyl phosphate; Dolichol; Dolichyl diphosphate; Dolichyl beta-D-glucosyl phosphate; Protein asparagine; Dolichyl phosphate D-mannose; Polyprenol; ditrans,polycis-Polyprenal; Dolichal; N-Acetyl-D-glucosaminyldiphosphodolichol; N,N'-Chitobiosyldiphosphodolichol; (GlcNAc)2 (Man)1 (PP-Dol)1; (GlcNAc)2 (Man)2 (PP-Dol)1; (GlcNAc)2 (Man)3 (PP-Dol)1; (GlcNAc)2 (Man)5 (PP-Dol)1; (GlcNAc)2 (Man)9 (PP-Dol)1; (Glc)3 (GlcNAc)2 (Man)9 (PP-Dol)1; (Glc)3 (GlcNAc)2 (Man)9 (Asn)1; (Glc)1 (GlcNAc)2 (Man)9 (Asn)1; (GlcNAc)2 (Man)9 (Asn)1; (GlcNAc)2 (Man)5 (Asn)1; (GlcNAc)3 (Man)5 (Asn)1; (GlcNAc)3 (Man)3 (Asn)1; (GlcNAc)4 (Man)3 (Asn)1; Core fucose; (Gal)2 (GlcNAc)4 (LFuc)1 (Man)3 (Asn)1; DS 3; (GlcNAc)5 (Man)3 (Asn)1; (GlcNAc)5 (Man)3 (Asn)1; (GlcNAc)6 (Man)3 (Asn)1; (GlcNAc)7 (Man)3 (Asn)1; (Glc)2 (GlcNAc)2 (Man)9 (Asn)1; (GlcNAc)2 (Man)4 (PP-Dol)1; (GlcNAc)2 (Man)6 (PP-Dol)1; (GlcNAc)2 (Man)7 (PP-Dol)1; (GlcNAc)2 (Man)8 (PP-Dol)1; (Glc)1 (GlcNAc)2 (Man)9 (PP-Dol)1; (Glc)2 (GlcNAc)2 (Man)9 (PP-Dol)1; (GlcNAc)2 (Man)8 (Asn)1

This pathway is N-Glycan biosynthesis - Anolis carolinensis (green anole).
KEGG pathway acs00510
Class: Metabolism > Glycan biosynthesis and metabolism

N-glycans or asparagine-linked glycans are major constituents of glycoproteins in eukaryotes. N-glycans are covalently attached to asparagine with the consensus sequence of Asn-X-Ser/Thr by an N-glycosidic bond, GlcNAc b1- Asn. Biosynthesis of N-glycans begins on the cytoplasmic face of the ER membrane with the transferase reaction of UDP-GlcNAc and the lipid-like precursor P-Dol (dolichol phosphate) to generate GlcNAc a1- PP-Dol. After sequential addition of monosaccharides by ALG glycosyltransferases, the N-glycan precursor is attached by the OST (oligosaccharyltransferase) complex to the polypeptide chain that is being synthesized and translocated through the ER membrane. The protein-bound N-glycan precursor is subsequently trimmed, extended, and modified in the ER and Golgi by a complex series of reactions catalyzed by membrane-bound glycosidases and glycosyltransferases. N-glycans thus synthesized are classified into three types: high-mannose type, complex type, and hybrid type. Defects in N-glycan biosynthesis lead to a variety of human diseases known as congenital disorders of glycosylation.

Modules complete in this genome:
- N-glycan precursor biosynthesis (M00055)
- N-glycosylation by oligosaccharyltransferase (M00072)
- N-glycan precursor trimming (M00073)

Related pathways:
- Fructose and mannose metabolism; Other glycan degradation; Various types of N-glycan biosynthesis; Mannose type O-glycan biosynthesis; Amino sugar and nucleotide sugar metabolism; Glycosaminoglycan biosynthesis - keratan sulfate; Glycosylphosphatidylinositol (GPI)-anchor biosynthesis; Terpenoid backbone biosynthesis
